Organism: Rostratula benghalensis. Proteins placed by automatic annotation (unreviewed entries).

Member: leukotriene-A4 hydrolase (EC 3.3.2.6). Genes: Lta4h (ROSBEN_R09065, A0A7L0CQZ4)
  leukotriene A4 + H2O = leukotriene B4 [RHEA:22324]

Pathway: leukotriene B4 biosynthesis (lipid metabolism) in Rostratula benghalensis.
